Gene set: LIMONENE_AND_PINENE_DEGRADATION
Species: Gossypium arboreum
Database: PlantGSEA
Description: ko00903 Limonene and pinene degradation

Genes (4):
- Cotton_A_04958
- Cotton_A_10447
- Cotton_A_25651
- Cotton_A_34727
